Pathway: Cationic antimicrobial peptide (CAMP) resistance - Staphylococcus simiae
KEGG pathway ssim01503
Organism: Staphylococcus simiae (Prokaryotes > Bacteria > Bacilli > Staphylococcus)
The steps and any description are KEGG's general ones. This genome's genes are matched to them by orthology.
Class: Human Diseases > Drug resistance: antimicrobial

Cationic antimicrobial peptides (CAMPs) play an important role in host defense against microbial infection and are key components of the innate immune response. These are found among all classes of life ranging from prokaryotes to humans. In addition to the natural peptides, thousands of synthetic variants have been produced. CAMPs weaken the integrity of the bacterial inner and outer membranes and subsequently kill bacterial cells. On the other hand, bacteria have developed a number of mechanisms against CAMPs. These resistance mechanisms include decreased affinity to CAMPs by substitution of anionic cell surface constituents with cationic molecules; biosynthesis and crosslinking of cell envelope components; external trapping mechanisms that bind or neutralize the CAMPs by direct secretion of proteins, or the release of CAMPs binding molecules from the host cell surface; membrane efflux pumps; and production of peptidases.

## Interactions and regulation (reference wiring, genes placed by orthology)
- Key: -> activation, -| inhibition, => induced expression, =| repressed expression, --- binding, -+- dissociation, ..> indirect effect, -/- lost interaction, ... state change.
- Polymyxin B (INN) -> bceS
- bceS -> graR
- graR => dltA; dltB; dltC; dltD; mprF; macB_1; vraG
- dltD --- dltB
- aur -| LL-37
- vraG --- macB_1
- dltC --- D-Alanine

## Genes
- lytH (SAMEA4384339_1519): LytH protein involved in methicillin resistance / N-acetylmuramoyl-L-alanine amidase domain protein [K01448; EC 3.5.1.28]
- degP (SAMEA4384339_1609): Serine protease, DegP/HtrA, do-like protein [K04771; EC 3.4.21.107]
- bceS (SAMEA4384339_0602): Two-component sensor histidine kinase BceS [K19077; EC 2.7.13.3]
- graR (SAMEA4384339_0601): YtsA [K19078]
- dltA (SAMEA4384339_0790): D-alanine--poly(phosphoribitol) ligase subunit 1 [K03367; EC 6.1.1.13]
- dltB (SAMEA4384339_0791): D-alanyl transfer protein DltB [K03739]
- dltC (SAMEA4384339_0792): D-alanine--poly(phosphoribitol) ligase subunit 2 [K14188; EC 6.1.1.13]
- dltD (SAMEA4384339_0793): putative lipoteichoic acid biosynthesis protein [K03740]
- mprF (SAMEA4384339_1257): FmtC (MrpF) protein involved in methicillin resistance / L-lysine modification of phosphatidylglycerol [K14205; EC 2.3.2.3]
- macB_1 (SAMEA4384339_0603): ABC transporter ATP-binding protein VraF [K19079]
- vraG (SAMEA4384339_0604): Bacitracin export permease protein BceB [K19080]
- aur (SAMEA4384339_2444): Zinc metalloproteinase precursor / aureolysin [K01401; EC 3.4.24.29]

## Modules complete in this genome
- Cationic antimicrobial peptide (CAMP) resistance, dltABCD operon (M00725)
- Cationic antimicrobial peptide (CAMP) resistance, lysyl-phosphatidylglycerol (L-PG) synthase MprF (M00726)
- Cationic antimicrobial peptide (CAMP) resistance, VraFG transporter (M00730)
